# RNA processing > pre-RNA splicing > U2-type-intron-specific major spliceosome > U2 small nuclear ribonucleoprotein particle (snRNP) > splicing factor 3B complex > component SF3B5/SAP10

Organism: Solanum lycopersicum
Source: MapMan bin assignment (MapMan store resource 539)

Genes assigned to this bin (2):
- LOC101244858 (uncharacterized protein At4g14342-like)
- Solyc08g069080

Identifier: 16.1.1.2.4.5
Parent bin: RNA processing > pre-RNA splicing > U2-type-intron-specific major spliceosome > U2 small nuclear ribonucleoprotein particle (snRNP) > splicing factor 3B complex
